Pathway: Ribosome biogenesis in eukaryotes - Leptopilina boulardi
KEGG pathway lbd03008
Organism: Leptopilina boulardi (Eukaryotes > Animals > Insects > Hymenoptera)
Derived from the reference map by orthology, which does not show that the pathway is active here.
Only part of this genome's gene assignments is listed here.
Class: Genetic Information Processing > Translation

Ribosomes are the cellular factories responsible for making proteins. In eukaryotes, ribosome biogenesis involves the production and correct assembly of four rRNAs and about 80 ribosomal proteins. It requires hundreds of factors not present in the mature particle. In the absence of these proteins, ribosome biogenesis is stalled and cell growth is terminated even under optimal growth conditions. The primary pre-rRNA transcript is assembled into the 90S pre-ribosome, which contains both 40S and 60S assembly factors. Within this complex, the pre-rRNA is cleaved. pre-60S ribosomes are subjected to several sequential processing steps in the nucleoplasm involving numerous assembly intermediates before it is exported to the cytoplasm and matured into the 60S ribosomal subunit. The pre-40S ribosome is matured to the small ribosomal subunit in the cytoplasm by cleavage.

Genes:
- Pop1 (127286255): ribonuclease P/MRP protein subunit POP1 [K01164; EC 3.1.26.5]
- 127290841: small subunit ribosomal RNA [K01979]
- 127290842: large subunit 28S/25S ribosomal RNA [K01982]
- 127289556: 5.8S ribosomal RNA [K01986]
- CkIIalpha (127291465): casein kinase II subunit alpha isoform X1 [K03097; EC 2.7.11.1]
- CkIIbeta (127277314): casein kinase II subunit beta [K03115]
- eIF6 (127290411): translation initiation factor 6 [K03264]
- Pop5 (127276708): ribonuclease P/MRP protein subunit POP5 [K03537; EC 3.1.26.5]
- Pop4 (127290487): ribonuclease P protein subunit POP4 [K03538; EC 3.1.26.5]
- Rpp30 (127280188): ribonuclease P/MRP protein subunit RPP1 [K03539; EC 3.1.26.5]
- drosha (127277260): ribonuclease 3 [K03685; EC 3.1.26.3]
- Non1 (127283017): nucleolar GTP-binding protein [K06943]
- RIOK1 (127278273): serine/threonine-protein kinase RIO1 [K07178; EC 2.7.11.1]
- RIOK2 (127281587): uncharacterized protein LOC127281587 [K07179; EC 2.7.11.1]
- Nmd3 (127285997): 60S ribosomal export protein NMD3 [K07562]
- Ran (127276678): GTP-binding nuclear protein Ran [K07936]
- Rtc1 (127281545): RNA 3'-terminal phosphate cyclase-like protein [K11108]
- Gar1 (127287179): H/ACA ribonucleoprotein complex subunit 1 [K11128]
- NHP2 (127290276): H/ACA ribonucleoprotein complex subunit 2 [K11129]
- Nop10 (127284502): H/ACA ribonucleoprotein complex subunit 3 [K11130]
- Nop60B (127277129): H/ACA ribonucleoprotein complex subunit 4 [K11131; EC 5.4.99.-]
- 127280755: RNA-binding protein NOB1 [K11883]
- pcm (127288611): 5'-3' exoribonuclease 1 isoform X1 [K12618; EC 3.1.13.-]
- Rat1 (127281423): 5'-3' exoribonuclease 2 homolog [K12619; EC 3.1.13.-]
- hoip (127290292): U4/U6 small nuclear ribonucleoprotein SNU13 [K12845]
- 127281765: oligoribonuclease-like [K13288; EC 3.1.-.-]
- 127282894: nuclear RNA export factor 1-like [K14284]
- Nxt1 (127282936): NTF2-related export protein 1/2 [K14285]
- emb (127277788): exportin-1 [K14290]
- l(1)G0020 (127277149): N-acetyltransferase 10 [K14521; EC 2.3.1.-]
- 127280757: ribonucleases P/MRP protein subunit RPP40 [K14530; EC 3.1.26.5]
- 127281648: ribosome assembly protein 1 [K14536; EC 3.6.5.-]
- Ns2 (127289254): nuclear GTP-binding protein [K14537]
- Ns1 (127288646): nuclear GTP-binding protein [K14538]
- Ns3 (127284319): large subunit GTPase 1 [K14539; EC 3.6.1.-]
- Mat89Ba (127278888): U3 small nucleolar RNA-associated protein 22 [K14544]
- 127288407: ribosomal RNA-processing protein 7 [K14545]
- 127284476: U3 small nucleolar RNA-associated protein 5 [K14546]
- l(3)72Dn (127283401): U3 small nucleolar RNA-associated protein 4 [K14548]
- 127287393: U3 small nucleolar RNA-associated protein 15 [K14549]
- l(2)k09022 (127279675): U3 small nucleolar RNA-associated protein 10 [K14550]
- l(2)05287 (127279678): NET1-associated nuclear protein 1 (U3 small nucleolar RNA-associated protein 17) [K14552]
- wcd (127280831): U3 small nucleolar RNA-associated protein 18 [K14553]
- 127276640: U3 small nucleolar RNA-associated protein 21 [K14554]
- 127279305: U3 small nucleolar RNA-associated protein 13 [K14555]
- 127285979: U3 small nucleolar RNA-associated protein 12 [K14556]
- 127285660: U3 small nucleolar RNA-associated protein 6 [K14557]
- 127278129: periodic tryptophan protein 2 [K14558]
- 127282687: U3 small nucleolar ribonucleoprotein protein MPP10 [K14559]
- 127281205: U3 small nucleolar ribonucleoprotein protein IMP3 [K14560]
- 127288586: U3 small nucleolar ribonucleoprotein protein IMP4 [K14561]
- Fib (127284770): rRNA 2'-O-methyltransferase fibrillarin [K14563; EC 2.1.1.-]
- Nop56 (127289280): nucleolar protein 56 [K14564]
- 127282426: nucleolar protein 58-like [K14565]
- 127282543: nucleolar protein 58-like [K14565]
- Bka (127284645): U3 small nucleolar RNA-associated protein 24 [K14566]
- 127284473: rRNA small subunit pseudouridine methyltransferase Nep1 [K14568; EC 2.1.1.260]
- 127278608: ribosome biogenesis protein BMS1 [K14569]
- smid (127282587): ribosome biogenesis ATPase [K14571]
- 127287928: midasin [K14572]
- 127286780: nucleolar protein 4 [K14573]
- Sbds (127289406): ribosome maturation protein SDO1 [K14574]
- 127276763: ribosome biogenesis protein SPATA5 [K14575]
- Ak6 (127290708): adenylate kinase [K18532; EC 2.7.4.3]
